Organism: Physcomitrium patens
Source: MapMan bin assignment (PLAZA 5.0)

Genes assigned to this bin (2):
- LOC112274459 (glyceraldehyde-3-phosphate dehydrogenase, cytosolic)
- LOC112295454 (glyceraldehyde-3-phosphate dehydrogenase, cytosolic)

MapMan bin: Cellular respiration > glycolysis > cytosolic glycolysis > glyceraldehyde 3-phosphate dehydrogenase activities > NAD-dependent glyceraldehyde 3-phosphate dehydrogenase
Identifier: 2.1.1.4.1
Parent bin: Cellular respiration > glycolysis > cytosolic glycolysis > glyceraldehyde 3-phosphate dehydrogenase activities
